Chorismate biosynthesis in Centipeda flueggei ATCC 43531

Class: Metabolic intermediate biosynthesis. Proteins placed by automatic annotation (unreviewed entries).

Sub-pathway: chorismate from D-erythrose 4-phosphate and phosphoenolpyruvate
Step 2 of 7: 3-dehydroquinate synthase (EC 4.2.3.4). Genes: aroB (HMPREF0908_1988, C4V688)
  7-phospho-2-dehydro-3-deoxy-D-arabino-heptonate = 3-dehydroquinate + phosphate [RHEA:21968]
Step 3 of 7: 3-dehydroquinate dehydratase (EC 4.2.1.10). Genes: aroQ (HMPREF0908_0776, C4V2N2)
  3-dehydroquinate = 3-dehydroshikimate + H2O [RHEA:21096]
Step 4 of 7: shikimate dehydrogenase (NADP(+)) (EC 1.1.1.25). Genes: aroE (HMPREF0908_0971, C4V377)
  shikimate + NADP(+) = 3-dehydroshikimate + NADPH + H(+) [RHEA:17737]
Step 5 of 7: shikimate kinase (EC 2.7.1.71). Genes: aroK (HMPREF0908_1989, C4V689)
  shikimate + ATP = 3-phosphoshikimate + ADP + H(+) [RHEA:13121]
Step 6 of 7: 3-phosphoshikimate 1-carboxyvinyltransferase (EC 2.5.1.19). Genes: aroA (HMPREF0908_0888, C4V2R8)
  3-phosphoshikimate + phosphoenolpyruvate = 5-O-(1-carboxyvinyl)-3-phosphoshikimate + phosphate [RHEA:21256]
Step 7 of 7: chorismate synthase (EC 4.2.3.5). Genes: aroC (HMPREF0908_1990, C4V690)
  5-O-(1-carboxyvinyl)-3-phosphoshikimate = chorismate + phosphate [RHEA:21020]
